Reactions with no subsystem in Acidihalobacter prosperus F5
Subsystem of EMBL GEMs Acidihalobacter prosperus F5, a genome-scale metabolic model of Acidihalobacter prosperus F5. It holds 8 reactions and 6 genes.

reaction | equation | compartment | EC | gene rule | PMID
Arsenate reductase (thioredoxin) | Arsenate + Reduced thioredoxin -> Arsenite + H2O + Oxidized thioredoxin | cytosol | 1.20.4.4 | WP_070079527.1 | -
4 carboxymuconolactone decarboxylase | 4-Carboxymuconolactone -> CO2 + H+ + 5-Oxo-4,5-dihydrofuran-2-acetate | cytosol | 4.1.1.44 | - | -
CYSS2 | O-Acetyl-L-serine + Thiosulfate -> Acetate + S-Sulfo-L-cysteine | cytosol | 2.5.1.47 | WP_070077965.1 | -
SCYSSL | 2 Reduced glutathione + S-Sulfo-L-cysteine <-> L-Cysteine + Oxidized glutathione + H+ + Sulfite | cytosol | - | - | -
Biomass reaction | 0.000215957 10-Formyltetrahydrofolate + 0.497466 L-Alanine + 0.000215957 S-Adenosyl-L-methionine + 0.286451 L-Arginine + 0.233442 L-Asparagine + 0.233442 L-Aspartate + 52.4155 ATP + 0.00504062 Calcium + 0.00504062 Chloride + 0.000557809 Coenzyme A + 9.68419e-05 Co2+ + 0.129292 CTP + 0.000686609 Cu2+ + 0.0886878 L-Cysteine + 0.0253397 DATP + 0.0261638 DCTP + 0.0261638 DGTP + 0.0253397 DTTP + 0.000215957 Flavin adenine dinucleotide oxidized + 0.00650293 Fe2+ + 0.00756142 Fe3+ + 0.254849 L-Glutamine + 0.254849 L-Glutamate + 0.59329 Glycine + 0.208303 GTP + 47.0666 H2O + 0.0917461 L-Histidine + 0.281354 L-Isoleucine + 0.189029 Potassium + 0.436303 L-Leucine + 0.332324 L-Lysine + 0.148832 L-Methionine + 0.00840103 Magnesium + 0.000215957 5,10-Methylenetetrahydrofolate + 0.000669178 Mn2+ + 9.68419e-05 Menaquinol 8 + 0.00177318 Nicotinamide adenine dinucleotide + 0.000432883 Nicotinamide adenine dinucleotide phosphate + 0.179414 L-Phenylalanine + 0.214074 L-Proline + 0.000215957 Pyridoxal 5'-phosphate + 0.000215957 Riboflavin + 0.208977 L-Serine + 0.004201 Sulfate + 0.000215957 5,6,7,8-Tetrahydrofolate + 0.000215957 Thiamine diphosphate + 0.245675 L-Threonine + 0.0550478 L-Tryptophan + 0.133541 L-Tyrosine + 0.0968419 Undecaprenyl-diphospho-N-acetylmuramoyl-(N-acetylglucosamine)-L-ala-D-glu-meso-2,6-diaminopimeloyl-D-ala-D-ala + 0.139553 UTP + 0.409798 L-Valine + 0.000330231 Zinc -> 52.2462 ADP + 52.2462 H+ + 52.242 Phosphate + 0.749462 Diphosphate | cytosol | - | - | -
Glutaredoxin reductase | Glutaredoxin (oxidized) + 2 Reduced glutathione -> Glutaredoxin (reduced) + Oxidized glutathione | cytosol | 1.8.4.2 | WP_070077638.1 or WP_070079618.1 | -
Glutathione peroxidase | Oxidized glutathione + 2 H2O <-> 2 Reduced glutathione + Hydrogen peroxide | extracellular space | - | WP_070077839.1 | -
3-ketoacyl-CoA thiolase | 3-Oxohexanoyl-CoA + Coenzyme A -> Acetyl-CoA + Butanoyl-CoA | cytosol | 2.3.1.9 | WP_070077986.1 | -

Genes: WP_070079527.1, WP_070077965.1, WP_070077638.1, WP_070079618.1, WP_070077839.1, WP_070077986.1